Siroheme biosynthesis in Aliikangiella marina

Class: Porphyrin-containing compound metabolism. Proteins placed by automatic annotation (unreviewed entries).

Sub-pathway: precorrin-2 from uroporphyrinogen III
Step 1 of 1: uroporphyrinogen-III C-methyltransferase (EC 2.1.1.107); sirohydrochlorin ferrochelatase (EC 4.99.1.4); precorrin-2 dehydrogenase (EC 1.3.1.76). Genes: cobA (FLL45_20210, A0A545T2N2)
  uroporphyrinogen III + 2 S-adenosyl-L-methionine = precorrin-2 + 2 S-adenosyl-L-homocysteine + H(+) [RHEA:32459]
  siroheme + 2 H(+) = sirohydrochlorin + Fe(2+) [RHEA:24360]
  precorrin-2 + NAD(+) = sirohydrochlorin + NADH + 2 H(+) [RHEA:15613]

Sub-pathway: sirohydrochlorin from precorrin-2
Step 1 of 1: precorrin-2 dehydrogenase (EC 1.3.1.76). Genes: cobA (FLL45_02540, A0A545TI02)
  precorrin-2 + NAD(+) = sirohydrochlorin + NADH + 2 H(+) [RHEA:15613]
